eumelanin biosynthesis

Organism: Zea mays P39
Source: MaizeGDB_E2P2_P39 E2P2 pathway table (computationally predicted pathway/genome database)

Identifier: PWY-6498
Synonyms: melanochrome biosynthesis; melanogenesis
Pathway class: Other Biosynthesis
Evidence in the reference record: computational

Summary (from the reference record of this pathway):
Summary from MetaCyc:

Eumelanin is a common type of melanin pigment, which is found in hair and skin. There are two types of eumelanin, black and brown, which differ by their pattern of polymer bonds. A small amount of black eumelanin in the absence of other pigments causes grey hair, while a small amount of brown eumelanin in the absence of other pigments causes yellow (blond) color hair.

Spectroscopic studies of the biosynthesis of eumelanin showed that it takes place in three chromophoric phases. The first phase corresponds to the formation of the red pigment L-dopachrome (λmax 475 nm) (see L-dopa and L-dopachrome biosynthesis). The second phase corresponds to a purple intermediate, which was designated melanochrome, with a broad absorption maximum at 540 nm, and the third phase is characterized by a general absorption due to eumelanin.

The oxidation of L-dopachrome to melanochrome occurs spontaneously in vitro but has been shown to be under enzymatic control in vivo. L-dopachrome is converted into two compounds - a spontaneous decarboxylation to 5,6-dihydroxyindole, and an enzymatic tautomerization to 5,6-dihydroxyindole-2-carboxylate [PMID 4031539]. Both of these products are then oxidized to quinones, which are polymerized to form melanochrome and eventually eumelanin.

In vertebrates, the pathway involves the activities of three related proteins, all members of the tyrosinase gene family: tyrosinase (HS01248), tyrosinase-related protein 1 (G-11989) and tyrosinase-related protein 2 (G-11991).

The enzymatic activities of tyrosinase and tyrosinase-related protein 2 (L-dopachrome tautomerase) are well established. Tyrosinase is the initial, rate-limiting enzyme of melanogenesis, catalyzing the first two steps from L-tyrosine via L-dopa to dopaquinone, which goes through a series of spontaneous reactions yielding L-dopachrome (see L-dopa and L-dopachrome biosynthesis). Subsequently, the G-11991-encoded L-dopachrome tautomerase converts L-dopachrome into 5,6-dihydroxyindole-2-carboxylate (DHICA).

The role of the third family member, G-11989, is less clear. Despite its structural similarity to Tyr and Dct, the enzymatic function of Tyrp1 is controversial and might be species-specific [PMID 11775055]. A MONOMER-15620 (DHICA oxidase) activity has been demonstrated for the murine G-11989 protein [PMID 8027058, 7813420, 7855068], but in humans HS01248 and not TYRP1 performs this function [PMID 9758418, 11171088]. As Tyr and Tyrp1 are part of the ‘melanogenic complex’ and are known to form heterodimers, it is possible that the main function of human Tyrp1 is to stabilize tyrosinase [PMID 7787879, 9822646, 18042623].

The two products of L-dopachrome oxidation, indole-5,6-quinone and indole-5,6-quinone-2-carboxylate, polymerize to form a mixture of different dimers and trimers, known under the name melanochrome. The polymerization can be induced by the presence of certain metal ions such as Ni2+ or Zn2+, but could also be catalyzed enzymatically by tyrosinase or by peroxidases. Different routes were shown to result in the formation of different compounds. For example, studies using 5,6-dihydroxyindole as substrate found that the predominant product was the 2-2'-linked dimer 2-(5,6-dihydroxy-1H-indol-2-yl)-1H-indole-5,6-diol when metal ions were added, but the 2-4'-linked dimer 2-(5,6-dihydroxy-1H-indol-4-yl)-1H-indole-5,6-diol when tyrosinase was added. When peroxidase was added to the reaction, the 2-4'-linked dimer was still formed, but a third product, the 2-7'-linked dimer 2-(5,6-dihydroxy-1H-indol-7-yl)-1H-indole-5,6-diol was also present. Similarly, when indole-5,6-quinone-2-carboxylate was used as substrate, the predominant product was the 4-4'-linked dimer 4-(2-carboxylato-5,6-dihydroxy-1H-indol-4-yl)-5,6-dihydroxy-1H-indole-2-carboxylate when metal ions were added, but the 4-7'-linked dimer 7-(2-carboxylato-5,6-dihydroxy-1H-indol-4-yl)-5,6-dihydroxy-1H-indole-2-carboxylate when tyrosinase was added.

Defects in TYR result in various forms of albinism. Mutations in TYRP1 in mice result in brown fur, but mutations in the human gene result in a form of oculocutaneous albinism (OCA3).

Reactions in order:
1. L-dopachrome => 5,6-dihydroxyindole-2-carboxylate (EC 5.3.3.12; DOPACHROME-DELTA-ISOMERASE-RXN)
   enzyme: L-dopachrome isomerase, encoded by Zm00040ab208430, Zm00040ab241620
2. 5,6-dihydroxyindole-2-carboxylate + dioxygen + a reduced two electron carrier => indole-5,6-quinone-2-carboxylate + 2 H2O + an oxidized electron carrier (RXN-11406)
   no enzyme is linked to this step in the database
3. H+ + L-dopachrome => 5,6-dihydroxyindole + CO2 (RXN-11403; spontaneous)
4. 5,6-dihydroxyindole + dioxygen + a reduced two electron carrier => indole-5,6-quinone + 2 H2O + an oxidized electron carrier (RXN-11404)
   no enzyme is linked to this step in the database
5. indole-5,6-quinone + indole-5,6-quinone-2-carboxylate + 5,6-dihydroxyindole-2-carboxylate + 5,6-dihydroxyindole => melanochrome (RXN-11408)
   no enzyme is linked to this step in the database
   follows step 2
6. n melanochrome => eumelanin (RXN-11444)
   no enzyme is linked to this step in the database

Genes (2): Zm00040ab208430, Zm00040ab241620
